# Monobactam biosynthesis - Atopobium sp. oral taxon 416
KEGG pathway atb00261
Organism: Atopobium sp. oral taxon 416 (Prokaryotes > Bacteria > Actinomycetota > Atopobium)
Projected from a reference pathway through KEGG orthologs, so not all of it need apply to this organism.
Class: Metabolism > Biosynthesis of other secondary metabolites

[Reactions]
* L-Aspartate => 4-Phospho-L-aspartate. ATP + L-Aspartate <=> ADP + 4-Phospho-L-aspartate (R00480, EC 2.7.2.4). Catalysed by aspartate kinase: J4859_08275.
* Sulfate => Adenylyl sulfate. ATP + Sulfate <=> Diphosphate + Adenylyl sulfate (R00529, EC 2.7.7.4). Catalysed by sulfate adenylyltransferase subunit 1: cysN (J4859_12660); sulfate adenylyltransferase subunit 2: cysD (J4859_12665).
* Pyruvate + L-Aspartate 4-semialdehyde => (2S,4S)-4-Hydroxy-2,3,4,5-tetrahydrodipicolinate. L-Aspartate 4-semialdehyde + Pyruvate <=> (2S,4S)-4-Hydroxy-2,3,4,5-tetrahydrodipicolinate + H2O (R10147, EC 4.3.3.7). Catalysed by 4-hydroxy-tetrahydrodipicolinate synthase: J4859_06400, J4859_11775, J4859_14455.
* (2S,4S)-4-Hydroxy-2,3,4,5-tetrahydrodipicolinate => 2,3,4,5-Tetrahydrodipicolinate. 2,3,4,5-Tetrahydrodipicolinate + NAD+ + H2O <=> (2S,4S)-4-Hydroxy-2,3,4,5-tetrahydrodipicolinate + NADH + H+ (R04198, EC 1.17.1.8). Catalysed by 4-hydroxy-tetrahydrodipicolinate reductase: dapB (J4859_06405).
* (2S,4S)-4-Hydroxy-2,3,4,5-tetrahydrodipicolinate => 2,3,4,5-Tetrahydrodipicolinate. 2,3,4,5-Tetrahydrodipicolinate + NADP+ + H2O <=> (2S,4S)-4-Hydroxy-2,3,4,5-tetrahydrodipicolinate + NADPH + H+ (R04199, EC 1.17.1.8). Catalysed by 4-hydroxy-tetrahydrodipicolinate reductase: dapB.

[Other genes on the map]
* J4859_08280: aspartate-semialdehyde dehydrogenase [K00133; EC 1.2.1.11]
